Protein lipoylation via endogenous pathway in Oceanospirillum multiglobuliferum

Class: Protein modification. Proteins placed by automatic annotation (unreviewed entries).

Sub-pathway: protein N(6)-(lipoyl)lysine from octanoyl-[acyl-carrier-protein]
Step 1 of 2: lipoyl(octanoyl) transferase (EC 2.3.1.181). Genes: lipB (BTE48_06480, A0A1V4T5S4)
  octanoyl-[ACP] + L-lysyl-[protein] = N(6)-octanoyl-L-lysyl-[protein] + holo-[ACP] + H(+) [RHEA:17665]
Step 2 of 2: lipoyl synthase (EC 2.8.1.8). Genes: lipA (BTE48_06485, A0A1V4T5S3)
  [[Fe-S] cluster scaffold protein carrying a second [4Fe-4S](2+) cluster] + N(6)-octanoyl-L-lysyl-[protein] + 2 oxidized [2Fe-2S]-[ferredoxin] + 2 S-adenosyl-L-methionine + 4 H(+) = [[Fe-S] cluster scaffold protein] + N(6)-[(R)-dihydrolipoyl]-L-lysyl-[protein] + 4 Fe(3+) + 2 hydrogen sulfide + 2 5'-deoxyadenosine + 2 L-methionine + 2 reduced [2Fe-2S]-[ferredoxin] [RHEA:16585]
